FUCDEGRA-NP in Paragemmobacter aquarius
Subsystem of Gemmobacter-aquarius (paromita98/RECONSTRUCTION-OF-GENOME-SCALE-METABOLIC-MODEL), a genome-scale metabolic model of Paragemmobacter aquarius. It holds 9 reactions and 2 genes.

1. 1,2-Ethanediol:NAD+ oxidoreductase (rxn01305_c0), EC 1.1.1.77
   NAD + 1,2-Ethanediol <=> H+ + NADH + Glycolaldehyde  (cytosol)

2. Propane-1,2-diol:NAD+ oxidoreductase (rxn01615_c0), EC 1.1.1.77
   NAD + 1,2-Propanediol <=> H+ + NADH + L-Lactaldehyde  (cytosol)

3. (S)-Propane-1,2-diol:NAD+ oxidoreductase (rxn15317_c0), EC 1.1.1.77
   NAD + (2S)-propane-1,2-diol <=> H+ + NADH + L-Lactaldehyde  (cytosol)

4. (R)-Propane-1,2-diol:NAD+ oxidoreductase (rxn02209_c0), EC 1.1.1.77
   NAD + (R)-1,2-Propanediol <=> H+ + NADH + D-Lactaldehyde  (cytosol)

5. L-Rhamnofuranose:NAD+ 1-oxidoreductase (rxn02770_c0), EC 1.1.1.173
   NAD + L-Rhamnofuranose <=> H+ + NADH + L-Rhamno-1,4-lactone  (cytosol)
   Genes: NZ_CP028918_1_2012314_2013006 or NZ_CP028918_1_979265_978306

6. L-rhamno-1,4-lactone lactonohydrolase (rxn02675_c0), EC 3.1.1.65
   H2O + L-Rhamno-1,4-lactone <=> H+ + L-Rhamnonate  (cytosol)

7. L-fucose:NAD+ 1-oxidoreductase (rxn14044_c0), EC 1.1.1.173
   NAD + L-Fucose <=> H+ + NADH + L-Fucono-1,5-lactone  (cytosol)
   Genes: NZ_CP028918_1_2012314_2013006 or NZ_CP028918_1_979265_978306

8. L-fuconolactone hydrolase (rxn90010_c0), EC 3.1.1.65
   H2O + L-Fucono-1,5-lactone => H+ + L-Fuconate  (cytosol)

9. L-Fuconate hydro-lyase (rxn02617_c0), EC 4.2.1.68
   L-Fuconate => H2O + 2-Dehydro-3-deoxy-L-fuconate  (cytosol)

Genes: NZ_CP028918_1_2012314_2013006, NZ_CP028918_1_979265_978306